Sterol biosynthesis in Gossypium barbadense

Class: Steroid biosynthesis. Proteins placed by automatic annotation (unreviewed entries).

Member: 24-methylenesterol C-methyltransferase (EC 2.1.1.143). Genes: ES319_D05G192000v1 (A0A5J5RFL8), ES319_D05G267900v1 (A0A5J5RI68), ES319_A05G191000v1 (A0A5J5VRR7), ES319_A05G266000v1 (A0A5J5VUL9)
  24-methylidenelophenol + S-adenosyl-L-methionine = (Z)-24-ethylidenelophenol + S-adenosyl-L-homocysteine + H(+) [RHEA:21044]
Other members. Genes: ES319_D08G066400v1 (A0A5J5QA61), ES319_A08G061000v1 (A0A5J5ULR6)
